UDP-N-acetyl-alpha-D-glucosamine biosynthesis in Hyalella azteca

Class: Nucleotide-sugar biosynthesis. Proteins placed by automatic annotation (unreviewed entries).

Sub-pathway: N-acetyl-alpha-D-glucosamine 1-phosphate from alpha-D-glucosamine 6-phosphate (route I)
Step 1 of 2: glucosamine-phosphate N-acetyltransferase (EC 2.3.1.4). Genes: LOC108679627 (A0A8B7PC84)
  D-glucosamine 6-phosphate + acetyl-CoA = N-acetyl-D-glucosamine 6-phosphate + CoA + H(+) [RHEA:10292]
Step 2 of 2: phosphoacetylglucosamine mutase (EC 5.4.2.3). Genes: LOC108671031 (A0A8B7NK22)
  N-acetyl-alpha-D-glucosamine 1-phosphate = N-acetyl-D-glucosamine 6-phosphate [RHEA:23804]
